A KEGG organism pathway
Organism: Parabacteroides johnsonii (Prokaryotes > Bacteria > Bacteroidota > Parabacteroides)
The steps and any description are KEGG's general ones. This genome's genes are matched to them by orthology.

[Reactions]
myo-Inositol <=> 2,4,6/3,5-Pentahydroxycyclohexanone. myo-Inositol + NAD+ <=> 2,4,6/3,5-Pentahydroxycyclohexanone + NADH + H+ (R01183, EC 1.1.1.18). Catalysed by myo-inositol 2-dehydrogenase / D-chiro-inositol 1-dehydrogenase: LK449_04645.
Glycerone phosphate => D-Glyceraldehyde 3-phosphate. D-Glyceraldehyde 3-phosphate <=> Glycerone phosphate (R01015, EC 5.3.1.1). Catalysed by triosephosphate isomerase (TIM): tpiA (LK449_18100).
1D-myo-Inositol 3-phosphate => 1-Phosphatidyl-1D-myo-inositol 3-phosphate. 1D-myo-Inositol 3-phosphate + CDP-diacylglycerol <=> 1-Phosphatidyl-1D-myo-inositol 3-phosphate + CMP (R13328, EC 2.7.8.-). Catalysed by phosphatidylinositol phosphate synthase: LK449_04495.
D-Glucose 6-phosphate <=> 1D-myo-Inositol 3-phosphate (R07324, EC 5.5.1.4). Catalysed by myo-inositol-1-phosphate synthase: LK449_04510.
1D-chiro-Inositol <=> 1-Keto-D-chiro-inositol. 1D-chiro-Inositol + NAD+ <=> 1-Keto-D-chiro-inositol + NADH + H+ (R09951, EC 1.1.1.369). Catalysed by myo-inositol 2-dehydrogenase / D-chiro-inositol 1-dehydrogenase: LK449_04645.
scyllo-Inositol <=> 2,4,6/3,5-Pentahydroxycyclohexanone. scyllo-Inositol + NADP+ <=> 2,4,6/3,5-Pentahydroxycyclohexanone + NADPH + H+ (R09954, EC 1.1.1.-). Catalysed by scyllo-inositol 2-dehydrogenase (NADP+): LK449_10825.

This pathway is Inositol phosphate metabolism - Parabacteroides johnsonii.
KEGG pathway pjo00562
Class: Metabolism > Carbohydrate metabolism
